Chorismate biosynthesis in Halorubrum saccharovorum DSM 1137

Class: Metabolic intermediate biosynthesis. Proteins placed by automatic annotation (unreviewed entries).

Sub-pathway: chorismate from D-erythrose 4-phosphate and phosphoenolpyruvate
Step 3 of 7: 3-dehydroquinate dehydratase (EC 4.2.1.10). Genes: aroD (C471_12836, M0DRR3)
  3-dehydroquinate = 3-dehydroshikimate + H2O [RHEA:21096]
Step 4 of 7: shikimate dehydrogenase (NADP(+)) (EC 1.1.1.25). Genes: aroE (C471_12356, M0DQX5)
  shikimate + NADP(+) = 3-dehydroshikimate + NADPH + H(+) [RHEA:17737]
Step 5 of 7: shikimate kinase (EC 2.7.1.71). Genes: aroK (C471_03055, M0E7P2)
  shikimate + ATP = 3-phosphoshikimate + ADP + H(+) [RHEA:13121]
Step 6 of 7: 3-phosphoshikimate 1-carboxyvinyltransferase (EC 2.5.1.19). Genes: aroA (C471_13291, M0DP97)
  3-phosphoshikimate + phosphoenolpyruvate = 5-O-(1-carboxyvinyl)-3-phosphoshikimate + phosphate [RHEA:21256]
Step 7 of 7: chorismate synthase (EC 4.2.3.5). Genes: aroC (C471_15442, M0DPY3)
  5-O-(1-carboxyvinyl)-3-phosphoshikimate = chorismate + phosphate [RHEA:21020]
